Vibrio_splendidus_S51_bc46_testmultiplegenomes (TheMEMOLab/SalmonMicrobialGenomeAtlas_SMGA): Peptide metabolism
Organism: Vibrio splendidus
18 reactions and 5 genes.

1. Hydrolysis of L-alanyl-L-aspartate
   L-alanyl-L-aspartate + H2O ⇌ L-alanine + L-aspartate  (cytosol)
   Genes: Vibrio_splendidus_S51_bc46__testmultiplegenomes.RAST.CDS.2426 or Vibrio_splendidus_S51_bc46__testmultiplegenomes.RAST.CDS.2890 or Vibrio_splendidus_S51_bc46__testmultiplegenomes.RAST.CDS.1699 or Vibrio_splendidus_S51_bc46__testmultiplegenomes.RAST.CDS.2777 or Vibrio_splendidus_S51_bc46__testmultiplegenomes.RAST.CDS.2890 or Vibrio_splendidus_S51_bc46__testmultiplegenomes.RAST.CDS.605

2. Hydrolysis of L-alanyl-L-glutamine
   L-alanyl-L-glutamine + H2O ⇌ L-alanine + L-glutamine  (cytosol)
   Genes: Vibrio_splendidus_S51_bc46__testmultiplegenomes.RAST.CDS.2426 or Vibrio_splendidus_S51_bc46__testmultiplegenomes.RAST.CDS.2890 or Vibrio_splendidus_S51_bc46__testmultiplegenomes.RAST.CDS.1699 or Vibrio_splendidus_S51_bc46__testmultiplegenomes.RAST.CDS.2777 or Vibrio_splendidus_S51_bc46__testmultiplegenomes.RAST.CDS.2890 or Vibrio_splendidus_S51_bc46__testmultiplegenomes.RAST.CDS.605

3. Hydrolysis of L-alanyl-L-glutamate
   L-alanyl-L-glutamate + H2O ⇌ L-alanine + L-glutamate  (cytosol)
   Genes: Vibrio_splendidus_S51_bc46__testmultiplegenomes.RAST.CDS.2426 or Vibrio_splendidus_S51_bc46__testmultiplegenomes.RAST.CDS.2890 or Vibrio_splendidus_S51_bc46__testmultiplegenomes.RAST.CDS.1699 or Vibrio_splendidus_S51_bc46__testmultiplegenomes.RAST.CDS.2777 or Vibrio_splendidus_S51_bc46__testmultiplegenomes.RAST.CDS.2890 or Vibrio_splendidus_S51_bc46__testmultiplegenomes.RAST.CDS.605

4. Hydrolysis of L-alanylglycine
   L-alanylglycine + H2O ⇌ L-alanine + Glycine  (cytosol)
   Genes: Vibrio_splendidus_S51_bc46__testmultiplegenomes.RAST.CDS.2426 or Vibrio_splendidus_S51_bc46__testmultiplegenomes.RAST.CDS.2890 or Vibrio_splendidus_S51_bc46__testmultiplegenomes.RAST.CDS.1699 or Vibrio_splendidus_S51_bc46__testmultiplegenomes.RAST.CDS.2777 or Vibrio_splendidus_S51_bc46__testmultiplegenomes.RAST.CDS.2890 or Vibrio_splendidus_S51_bc46__testmultiplegenomes.RAST.CDS.605

5. Hydrolysis of L-alanyl-L-histidine
   L-alanyl-L-histidine + H2O ⇌ L-alanine + L-histidine  (cytosol)
   Genes: Vibrio_splendidus_S51_bc46__testmultiplegenomes.RAST.CDS.2426 or Vibrio_splendidus_S51_bc46__testmultiplegenomes.RAST.CDS.2890 or Vibrio_splendidus_S51_bc46__testmultiplegenomes.RAST.CDS.1699 or Vibrio_splendidus_S51_bc46__testmultiplegenomes.RAST.CDS.2777 or Vibrio_splendidus_S51_bc46__testmultiplegenomes.RAST.CDS.2890 or Vibrio_splendidus_S51_bc46__testmultiplegenomes.RAST.CDS.605

6. Hydrolysis of L-alanyl-L-leucine
   L-alanyl-L-leucine + H2O ⇌ L-alanine + L-leucine  (cytosol)
   Genes: Vibrio_splendidus_S51_bc46__testmultiplegenomes.RAST.CDS.2426 or Vibrio_splendidus_S51_bc46__testmultiplegenomes.RAST.CDS.2890 or Vibrio_splendidus_S51_bc46__testmultiplegenomes.RAST.CDS.1699 or Vibrio_splendidus_S51_bc46__testmultiplegenomes.RAST.CDS.2777 or Vibrio_splendidus_S51_bc46__testmultiplegenomes.RAST.CDS.2890 or Vibrio_splendidus_S51_bc46__testmultiplegenomes.RAST.CDS.605

7. Hydrolysis of L-alanyl-L-threonine
   L-alanyl-L-threonine + H2O ⇌ L-alanine + L-threonine  (cytosol)
   Genes: Vibrio_splendidus_S51_bc46__testmultiplegenomes.RAST.CDS.2426 or Vibrio_splendidus_S51_bc46__testmultiplegenomes.RAST.CDS.2890 or Vibrio_splendidus_S51_bc46__testmultiplegenomes.RAST.CDS.1699 or Vibrio_splendidus_S51_bc46__testmultiplegenomes.RAST.CDS.2777 or Vibrio_splendidus_S51_bc46__testmultiplegenomes.RAST.CDS.2890 or Vibrio_splendidus_S51_bc46__testmultiplegenomes.RAST.CDS.605

8. Hydrolysis of L-methionyl-L-alanine
   H2O + L-methionyl-L-alanine ⇌ L-alanine + L-methionine  (cytosol)
   Genes: Vibrio_splendidus_S51_bc46__testmultiplegenomes.RAST.CDS.2426 or Vibrio_splendidus_S51_bc46__testmultiplegenomes.RAST.CDS.2890 or Vibrio_splendidus_S51_bc46__testmultiplegenomes.RAST.CDS.1699 or Vibrio_splendidus_S51_bc46__testmultiplegenomes.RAST.CDS.2777 or Vibrio_splendidus_S51_bc46__testmultiplegenomes.RAST.CDS.2890 or Vibrio_splendidus_S51_bc46__testmultiplegenomes.RAST.CDS.605

9. Hydrolysis of Glycyl-L-methionine
   Glycyl-L-methionine + H2O ⇌ Glycine + L-methionine  (cytosol)
   Genes: Vibrio_splendidus_S51_bc46__testmultiplegenomes.RAST.CDS.2426 or Vibrio_splendidus_S51_bc46__testmultiplegenomes.RAST.CDS.2890 or Vibrio_splendidus_S51_bc46__testmultiplegenomes.RAST.CDS.1699 or Vibrio_splendidus_S51_bc46__testmultiplegenomes.RAST.CDS.2777 or Vibrio_splendidus_S51_bc46__testmultiplegenomes.RAST.CDS.2890 or Vibrio_splendidus_S51_bc46__testmultiplegenomes.RAST.CDS.605

10. Hydrolysis of Glycyl-L-asparagine
   Glycyl-L-asparagine + H2O ⇌ L-asparagine + Glycine  (cytosol)
   Genes: Vibrio_splendidus_S51_bc46__testmultiplegenomes.RAST.CDS.2426 or Vibrio_splendidus_S51_bc46__testmultiplegenomes.RAST.CDS.2890 or Vibrio_splendidus_S51_bc46__testmultiplegenomes.RAST.CDS.1699 or Vibrio_splendidus_S51_bc46__testmultiplegenomes.RAST.CDS.2777 or Vibrio_splendidus_S51_bc46__testmultiplegenomes.RAST.CDS.2890 or Vibrio_splendidus_S51_bc46__testmultiplegenomes.RAST.CDS.605

11. Hydrolysis of Glycyl-L-aspartate
   Glycyl-L-aspartate + H2O ⇌ L-aspartate + Glycine  (cytosol)
   Genes: Vibrio_splendidus_S51_bc46__testmultiplegenomes.RAST.CDS.2426 or Vibrio_splendidus_S51_bc46__testmultiplegenomes.RAST.CDS.2890 or Vibrio_splendidus_S51_bc46__testmultiplegenomes.RAST.CDS.1699 or Vibrio_splendidus_S51_bc46__testmultiplegenomes.RAST.CDS.2777 or Vibrio_splendidus_S51_bc46__testmultiplegenomes.RAST.CDS.2890 or Vibrio_splendidus_S51_bc46__testmultiplegenomes.RAST.CDS.605

12. Hydrolysis of Glycyl-L-glutamine
   Glycyl-L-glutamine + H2O ⇌ L-glutamine + Glycine  (cytosol)
   Genes: Vibrio_splendidus_S51_bc46__testmultiplegenomes.RAST.CDS.2426 or Vibrio_splendidus_S51_bc46__testmultiplegenomes.RAST.CDS.2890 or Vibrio_splendidus_S51_bc46__testmultiplegenomes.RAST.CDS.1699 or Vibrio_splendidus_S51_bc46__testmultiplegenomes.RAST.CDS.2777 or Vibrio_splendidus_S51_bc46__testmultiplegenomes.RAST.CDS.2890 or Vibrio_splendidus_S51_bc46__testmultiplegenomes.RAST.CDS.605

13. Hydrolysis of Glycyl-L-glutamate
   Glycyl-L-glutamate + H2O ⇌ L-glutamate + Glycine  (cytosol)
   Genes: Vibrio_splendidus_S51_bc46__testmultiplegenomes.RAST.CDS.2426 or Vibrio_splendidus_S51_bc46__testmultiplegenomes.RAST.CDS.2890 or Vibrio_splendidus_S51_bc46__testmultiplegenomes.RAST.CDS.1699 or Vibrio_splendidus_S51_bc46__testmultiplegenomes.RAST.CDS.2777 or Vibrio_splendidus_S51_bc46__testmultiplegenomes.RAST.CDS.2890 or Vibrio_splendidus_S51_bc46__testmultiplegenomes.RAST.CDS.605

14. Hydrolysis of Glycylleucine, EC 3.4.11.2
   Glycylleucine + H2O ⇌ Glycine + L-leucine  (cytosol)
   Genes: Vibrio_splendidus_S51_bc46__testmultiplegenomes.RAST.CDS.2426 or Vibrio_splendidus_S51_bc46__testmultiplegenomes.RAST.CDS.2890 or Vibrio_splendidus_S51_bc46__testmultiplegenomes.RAST.CDS.1699 or Vibrio_splendidus_S51_bc46__testmultiplegenomes.RAST.CDS.2777 or Vibrio_splendidus_S51_bc46__testmultiplegenomes.RAST.CDS.2890 or Vibrio_splendidus_S51_bc46__testmultiplegenomes.RAST.CDS.605

15. Hydrolysis of Glycylphenylalanine, EC 3.4.11.2, 3.4.13
   Glycylphenylalanine + H2O ⇌ Glycine + L-phenylalanine  (cytosol)
   Genes: Vibrio_splendidus_S51_bc46__testmultiplegenomes.RAST.CDS.2426 or Vibrio_splendidus_S51_bc46__testmultiplegenomes.RAST.CDS.2890 or Vibrio_splendidus_S51_bc46__testmultiplegenomes.RAST.CDS.1699 or Vibrio_splendidus_S51_bc46__testmultiplegenomes.RAST.CDS.2777 or Vibrio_splendidus_S51_bc46__testmultiplegenomes.RAST.CDS.2890 or Vibrio_splendidus_S51_bc46__testmultiplegenomes.RAST.CDS.605

16. Hydrolysis of Prolylglycine, EC 3.4.13.18
   Glycylproline + H2O ⇌ Glycine + L-proline  (cytosol)
   Genes: Vibrio_splendidus_S51_bc46__testmultiplegenomes.RAST.CDS.2426 or Vibrio_splendidus_S51_bc46__testmultiplegenomes.RAST.CDS.2890 or Vibrio_splendidus_S51_bc46__testmultiplegenomes.RAST.CDS.1699 or Vibrio_splendidus_S51_bc46__testmultiplegenomes.RAST.CDS.2777 or Vibrio_splendidus_S51_bc46__testmultiplegenomes.RAST.CDS.2890 or Vibrio_splendidus_S51_bc46__testmultiplegenomes.RAST.CDS.605

17. Hydrolysis of Glycyl-L-tyrosine
   Glycyl-L-tyrosine + H2O ⇌ Glycine + L-tyrosine  (cytosol)
   Genes: Vibrio_splendidus_S51_bc46__testmultiplegenomes.RAST.CDS.2426 or Vibrio_splendidus_S51_bc46__testmultiplegenomes.RAST.CDS.2890 or Vibrio_splendidus_S51_bc46__testmultiplegenomes.RAST.CDS.1699 or Vibrio_splendidus_S51_bc46__testmultiplegenomes.RAST.CDS.2777 or Vibrio_splendidus_S51_bc46__testmultiplegenomes.RAST.CDS.2890 or Vibrio_splendidus_S51_bc46__testmultiplegenomes.RAST.CDS.605

18. Gly-Cys aminopeptidase
   Gly-Cys + H2O → L-cysteine + Glycine  (cytosol)
   Genes: Vibrio_splendidus_S51_bc46__testmultiplegenomes.RAST.CDS.2426 or Vibrio_splendidus_S51_bc46__testmultiplegenomes.RAST.CDS.2890 or Vibrio_splendidus_S51_bc46__testmultiplegenomes.RAST.CDS.1699 or Vibrio_splendidus_S51_bc46__testmultiplegenomes.RAST.CDS.2777 or Vibrio_splendidus_S51_bc46__testmultiplegenomes.RAST.CDS.2890 or Vibrio_splendidus_S51_bc46__testmultiplegenomes.RAST.CDS.605

Genes: Vibrio_splendidus_S51_bc46__testmultiplegenomes.RAST.CDS.2426, Vibrio_splendidus_S51_bc46__testmultiplegenomes.RAST.CDS.2890, Vibrio_splendidus_S51_bc46__testmultiplegenomes.RAST.CDS.1699, Vibrio_splendidus_S51_bc46__testmultiplegenomes.RAST.CDS.2777, Vibrio_splendidus_S51_bc46__testmultiplegenomes.RAST.CDS.605